Protein modification > phosphorylation > CMGC protein kinase superfamily
Saccharum spontaneum, MapMan bin assignment (PLAZA 5.0)

Identifier: 18.4.3
Parent bin: Protein modification > phosphorylation
Child terms with annotated genes: Protein modification > phosphorylation > CMGC protein kinase superfamily > CDK protein kinase families (81); Protein modification > phosphorylation > CMGC protein kinase superfamily > protein kinase (CLK/LAMMER) (7); Protein modification > phosphorylation > CMGC protein kinase superfamily > protein kinase (DYRK) (23); Protein modification > phosphorylation > CMGC protein kinase superfamily > protein kinase (GSK) (21); Protein modification > phosphorylation > CMGC protein kinase superfamily > protein kinase (SRPK) (10); Protein modification > phosphorylation > CMGC protein kinase superfamily > protein kinase (MAPK) (45); Protein modification > phosphorylation > CMGC protein kinase superfamily > protein kinase (RCK) (3); Protein modification > phosphorylation > CMGC protein kinase superfamily > protein kinase (STN) (7); Protein modification > phosphorylation > CMGC protein kinase superfamily > CK-II protein kinase heterodimer (17)

Protein modification > phosphorylation > CMGC protein kinase superfamily > CDK protein kinase families (81):
Sspon.01G0001070-2B, Sspon.01G0001070-3C, Sspon.01G0001080-1A, Sspon.01G0001080-2D, Sspon.01G0027600-1A, Sspon.01G0027600-1P, Sspon.01G0027600-2B, Sspon.01G0027600-3D, Sspon.01G0054010-1C, Sspon.01G0054010-2D, Sspon.02G0001430-1A, Sspon.02G0001430-1P, Sspon.02G0001430-2B, Sspon.02G0001430-2P, Sspon.02G0001430-3C, Sspon.02G0001430-3P, Sspon.02G0001430-4D, Sspon.02G0001430-4P, Sspon.02G0004140-1A, Sspon.02G0004140-2B, Sspon.02G0004140-3C, Sspon.03G0000130-1A, Sspon.03G0000130-2C, Sspon.03G0000140-1A, Sspon.03G0000140-2C,
Sspon.03G0000150-2C, Sspon.03G0014190-1A, Sspon.03G0014190-2B, Sspon.03G0014190-3C, Sspon.03G0023400-1A, Sspon.03G0023400-2C, Sspon.03G0023400-3D, Sspon.03G0044930-1D, Sspon.04G0011080-1A, Sspon.04G0011080-2B, Sspon.04G0011080-3D, Sspon.04G0019830-1A, Sspon.04G0019830-2B, Sspon.04G0019830-3C, Sspon.04G0019830-4D, Sspon.04G0024860-1B, Sspon.04G0024860-1P, Sspon.04G0024860-2C, Sspon.04G0024860-3D, Sspon.05G0008090-1A, Sspon.05G0008090-2B, Sspon.05G0028630-1B, Sspon.05G0028630-2D, Sspon.06G0001870-1P, Sspon.06G0001870-1T,
Sspon.06G0001870-2B, Sspon.06G0001870-2P, Sspon.06G0001870-3C, Sspon.06G0005270-3D, Sspon.06G0013010-1A, Sspon.06G0013010-1T, Sspon.06G0013010-2B, Sspon.06G0013010-3C, Sspon.06G0013010-4D, Sspon.07G0008640-1A, Sspon.07G0008640-2B, Sspon.07G0008640-3D, Sspon.07G0008780-1A, Sspon.07G0008780-1T, Sspon.07G0008780-3D, Sspon.07G0017760-1A, Sspon.07G0017760-2B, Sspon.07G0017760-3C, Sspon.07G0020400-1A, Sspon.07G0024110-1B, Sspon.07G0024110-2C, Sspon.07G0024150-1B, Sspon.07G0034190-1C, Sspon.07G0034190-2D, Sspon.08G0003320-3D,
Sspon.08G0003340-3C, Sspon.08G0008450-1A, Sspon.08G0008450-1P, Sspon.08G0008450-2B, Sspon.08G0008450-3C, Sspon.08G0019230-2C

Protein modification > phosphorylation > CMGC protein kinase superfamily > protein kinase (CLK/LAMMER) (7):
- Sspon.01G0031010-1A
- Sspon.04G0009060-1A
- Sspon.01G0031010-3D
- Sspon.04G0009060-1P
- Sspon.02G0018960-3D
- Sspon.04G0009060-2B
- Sspon.01G0031010-2B

Protein modification > phosphorylation > CMGC protein kinase superfamily > protein kinase (DYRK) (23):
- Sspon.05G0003930-1A
- Sspon.01G0027330-2B
- Sspon.02G0032710-1A
- Sspon.01G0027240-2B
- Sspon.03G0003400-3D
- Sspon.07G0023210-2C
- Sspon.01G0027330-1A
- Sspon.07G0023210-1B
- Sspon.05G0003930-1P
- Sspon.04G0005500-1A
- Sspon.01G0027240-1A
- Sspon.01G0027330-4D
- Sspon.07G0023220-1B
- Sspon.07G0023210-3D
- Sspon.05G0003930-3C
- Sspon.04G0005500-3D
- Sspon.02G0032660-2B
- Sspon.03G0003400-2B
- Sspon.05G0003930-2B
- Sspon.03G0003400-1A
- Sspon.01G0027330-3C
- Sspon.02G0032660-1A
- Sspon.03G0029750-1B

Protein modification > phosphorylation > CMGC protein kinase superfamily > protein kinase (GSK) (21):
Sspon.01G0014510-2C, Sspon.01G0047740-2D, Sspon.03G0015710-1A, Sspon.03G0015710-3C, Sspon.03G0015710-4D, Sspon.03G0017660-1A, Sspon.03G0017660-2B, Sspon.03G0017660-3C, Sspon.03G0017660-4D, Sspon.03G0023610-1A, Sspon.03G0023610-1P, Sspon.03G0023610-2B, Sspon.03G0023610-3C, Sspon.03G0023610-4D, Sspon.04G0014470-1A, Sspon.04G0014470-1P, Sspon.04G0014470-2B, Sspon.04G0014470-3C, Sspon.04G0014470-4D, Sspon.07G0014060-1A, Sspon.07G0014060-2B

Protein modification > phosphorylation > CMGC protein kinase superfamily > protein kinase (SRPK) (10):
Sspon.02G0007770-1P, Sspon.02G0007770-1A, Sspon.01G0020370-2B, Sspon.02G0007770-1T, Sspon.02G0007770-2B, Sspon.02G0007770-2P, Sspon.01G0020370-1A, Sspon.02G0007770-3P, Sspon.02G0007770-4D, Sspon.02G0007770-3C

Protein modification > phosphorylation > CMGC protein kinase superfamily > protein kinase (MAPK) (45):
Sspon.01G0013460-1A Sspon.01G0013460-2B Sspon.01G0013460-3C Sspon.01G0013460-4D Sspon.01G0052190-1C Sspon.01G0052190-1P Sspon.01G0052190-2D Sspon.03G0009560-1A Sspon.03G0009560-1P Sspon.03G0009560-2B Sspon.03G0009560-2P Sspon.03G0009560-3C Sspon.03G0009560-4D Sspon.03G0010350-1A Sspon.03G0010350-2B Sspon.03G0010740-1P Sspon.03G0010740-2P Sspon.03G0010740-3P Sspon.04G0018440-2B Sspon.04G0018870-1A Sspon.04G0018870-1P Sspon.04G0018870-2P Sspon.04G0018870-3C Sspon.04G0018870-3P Sspon.04G0018870-4D
Sspon.05G0028120-1B Sspon.05G0028120-3D Sspon.06G0010170-1A Sspon.06G0010170-1P Sspon.06G0010170-2C Sspon.06G0010170-2P Sspon.06G0010170-3D Sspon.07G0001530-2C Sspon.07G0001530-3D Sspon.07G0001990-1A Sspon.07G0001990-2D Sspon.07G0013510-2B Sspon.07G0013510-3D Sspon.08G0002270-1A Sspon.08G0002270-2B Sspon.08G0014700-1A Sspon.08G0014700-1P Sspon.08G0014700-1T Sspon.08G0014700-2B Sspon.08G0014700-3D

Protein modification > phosphorylation > CMGC protein kinase superfamily > protein kinase (RCK) (3):
- Sspon.01G0032680-1A
- Sspon.04G0005590-4D
- Sspon.04G0005590-1A

Protein modification > phosphorylation > CMGC protein kinase superfamily > protein kinase (STN) (7):
- Sspon.07G0005640-1P
- Sspon.07G0002890-1A
- Sspon.07G0005640-3D
- Sspon.07G0002890-1P
- Sspon.07G0005640-2C
- Sspon.07G0002890-2B
- Sspon.07G0005640-1A

Protein modification > phosphorylation > CMGC protein kinase superfamily > CK-II protein kinase heterodimer (17):
Sspon.01G0014780-1A, Sspon.01G0014780-2B, Sspon.01G0014780-3C, Sspon.01G0014780-4D, Sspon.01G0028760-1A, Sspon.01G0028760-2B, Sspon.01G0028760-3D, Sspon.01G0045720-1B, Sspon.01G0049430-1B, Sspon.01G0049430-2D, Sspon.02G0007100-1A, Sspon.02G0007100-1P, Sspon.02G0007100-2C, Sspon.02G0007100-2P, Sspon.02G0025720-1A, Sspon.02G0025720-2B, Sspon.02G0025720-3D
